Methane metabolism in Thermogladius calderae 1633
Subsystem of KBase model GCF_000264495.1, a genome-scale metabolic model of Thermogladius calderae 1633. It holds 4 reactions and 4 genes.
The model file names no subsystems; reactions are grouped by the subsystem or pathway that their identifiers have in BiGG, VMH, KEGG or MetaCyc, so a group may be only a fragment of its pathway.

1. D-arabino-hex-3-ulose-6-phosphate isomerase (rxn03644_c0), EC 5.3.1.27
   D-arabino-6-Phospho-hex-3-ulose <=> D-fructose-6-phosphate  (cytosol)
   Genes: hxlB [TCELL_RS03385]

2. ATP:D-fructose-6-phosphate 1-phosphotransferase (rxn00545_c0), EC 2.7.1.11
   ATP + D-fructose-6-phosphate <=> ADP + H+ + D-fructose-1,6-bisphosphate  (cytosol)
   Genes: TCELL_RS07205

3. D-Fructose-1,6-bisphosphate 1-phosphohydrolase (rxn00549_c0), EC 3.1.3.11
   H2O + D-fructose-1,6-bisphosphate => Phosphate + D-fructose-6-phosphate  (cytosol)
   Genes: fbp [TCELL_RS01380]

4. D-fructose-1,6-bisphosphate D-glyceraldehyde-3-phosphate-lyase (glycerone-phosphate-forming) (rxn00786_c0), EC 4.1.2.13
   D-fructose-1,6-bisphosphate <=> Glycerone-phosphate + Glyceraldehyde3-phosphate  (cytosol)
   Genes: fba [TCELL_RS07210]